Cell Envelope Biosynthesis in Cephaloticoccus capnophilus CV41
Subsystem of EMBL GEMs Cephaloticoccus capnophilus CV41, a genome-scale metabolic model of Cephaloticoccus capnophilus CV41. It holds 119 reactions and 37 genes.
The model file names no subsystems; reactions are grouped by the subsystem or pathway that their identifiers have in BiGG, VMH, KEGG or MetaCyc, so a group may be only a fragment of its pathway.

1. 3-oxoacyl-[acyl-carrier-protein] reductase (n-C4:0), EC 1.1.1.100
   Acetoacetyl-ACP + H+ + Nicotinamide adenine dinucleotide phosphate - reduced <=> (3R)-3-Hydroxyacyl-[acyl-carrier protein] + Nicotinamide adenine dinucleotide phosphate  (cytosol)
   Genes: WP_068712128.1 or WP_068712292.1 or WP_068713027.1 or WP_068713307.1

2. 3-hydroxyacyl-[acyl-carrier-protein] dehydratase (n-C4:0), EC 4.2.1.58
   (3R)-3-Hydroxyacyl-[acyl-carrier protein] => But-2-enoyl-[acyl-carrier protein] + H2O  (cytosol)
   Genes: WP_068712877.1 or WP_082782598.1

3. Enoyl-[acyl-carrier-protein] reductase (NADH) (n-C4:0), EC 2.3.1.-
   But-2-enoyl-[acyl-carrier protein] + H+ + Nicotinamide adenine dinucleotide - reduced => Butyryl-ACP (n-C4:0ACP) + Nicotinamide adenine dinucleotide  (cytosol)
   Genes: WP_082782723.1

4. 3-oxoacyl-[acyl-carrier-protein] synthase (n-C6:0), EC 2.3.1.86
   Butyryl-ACP (n-C4:0ACP) + H+ + Malonyl-[acyl-carrier protein] => 3-Oxohexanoyl-[acyl-carrier protein] + Acyl carrier protein + CO2  (cytosol)
   Genes: WP_068710974.1 or WP_068711256.1 or WP_068713169.1 or WP_082782758.1

5. 3-oxoacyl-[acyl-carrier-protein] reductase (n-C6:0), EC 2.3.1.86
   3-Oxohexanoyl-[acyl-carrier protein] + H+ + Nicotinamide adenine dinucleotide phosphate - reduced <=> (R)-3-Hydroxyhexanoyl-[acyl-carrier protein] + Nicotinamide adenine dinucleotide phosphate  (cytosol)
   Genes: WP_068712128.1 or WP_068712292.1 or WP_068713027.1 or WP_068713307.1

6. 3-hydroxyacyl-[acyl-carrier-protein] dehydratase (n-C6:0), EC 4.2.1.59
   (R)-3-Hydroxyhexanoyl-[acyl-carrier protein] => H2O + Trans-Hex-2-enoyl-[acyl-carrier protein]  (cytosol)
   Genes: WP_068712877.1 or WP_082782598.1

7. Enoyl-[acyl-carrier-protein] reductase (NADH) (n-C6:0), EC 2.3.1.-
   H+ + Nicotinamide adenine dinucleotide - reduced + Trans-Hex-2-enoyl-[acyl-carrier protein] => Hexanoyl-ACP (n-C6:0ACP) + Nicotinamide adenine dinucleotide  (cytosol)
   Genes: WP_082782723.1

8. 3-oxoacyl-[acyl-carrier-protein] synthase (n-C8:0), EC 2.3.1.86
   H+ + Hexanoyl-ACP (n-C6:0ACP) + Malonyl-[acyl-carrier protein] => 3-Oxooctanoyl-[acyl-carrier protein] + Acyl carrier protein + CO2  (cytosol)
   Genes: WP_068710974.1 or WP_068711256.1 or WP_068713169.1 or WP_082782758.1

9. 3-oxoacyl-[acyl-carrier-protein] reductase (n-C8:0), EC 2.3.1.86
   3-Oxooctanoyl-[acyl-carrier protein] + H+ + Nicotinamide adenine dinucleotide phosphate - reduced <=> (R)-3-Hydroxyoctanoyl-[acyl-carrier protein] + Nicotinamide adenine dinucleotide phosphate  (cytosol)
   Genes: WP_068712128.1 or WP_068712292.1 or WP_068713027.1 or WP_068713307.1

10. 3-hydroxyacyl-[acyl-carrier-protein] dehydratase (n-C8:0), EC 4.2.1.59
   (R)-3-Hydroxyoctanoyl-[acyl-carrier protein] => H2O + Trans-Oct-2-enoyl-[acyl-carrier protein]  (cytosol)
   Genes: WP_068712877.1 or WP_082782598.1

11. Enoyl-[acyl-carrier-protein] reductase (NADH) (n-C8:0), EC 2.3.1.-
   H+ + Nicotinamide adenine dinucleotide - reduced + Trans-Oct-2-enoyl-[acyl-carrier protein] => Nicotinamide adenine dinucleotide + Octanoyl-ACP (n-C8:0ACP)  (cytosol)
   Genes: WP_082782723.1

12. 3-oxoacyl-[acyl-carrier-protein] synthase (n-C10:0), EC 2.3.1.86
   H+ + Malonyl-[acyl-carrier protein] + Octanoyl-ACP (n-C8:0ACP) => 3-Oxodecanoyl-[acyl-carrier protein] + Acyl carrier protein + CO2  (cytosol)
   Genes: WP_068710974.1 or WP_068711256.1 or WP_068713169.1 or WP_082782758.1

13. 3-oxoacyl-[acyl-carrier-protein] reductase (n-C10:0), EC 2.3.1.86
   3-Oxodecanoyl-[acyl-carrier protein] + H+ + Nicotinamide adenine dinucleotide phosphate - reduced <=> (R)-3-Hydroxydecanoyl-[acyl-carrier protein] + Nicotinamide adenine dinucleotide phosphate  (cytosol)
   Genes: WP_068712128.1 or WP_068712292.1 or WP_068713027.1 or WP_068713307.1

14. 3-hydroxyacyl-[acyl-carrier-protein] dehydratase (n-C10:0), EC 4.2.1.59
   (R)-3-Hydroxydecanoyl-[acyl-carrier protein] => H2O + Trans-Dec-2-enoyl-[acyl-carrier protein]  (cytosol)
   Genes: WP_068712877.1 or WP_082782598.1

15. Enoyl-[acyl-carrier-protein] reductase (NADH) (n-C10:0), EC 2.3.1.-
   H+ + Nicotinamide adenine dinucleotide - reduced + Trans-Dec-2-enoyl-[acyl-carrier protein] => Decanoyl-ACP (n-C10:0ACP) + Nicotinamide adenine dinucleotide  (cytosol)
   Genes: WP_082782723.1

16. 3-oxoacyl-[acyl-carrier-protein] synthase (n-C12:0), EC 2.3.1.86
   Decanoyl-ACP (n-C10:0ACP) + H+ + Malonyl-[acyl-carrier protein] => 3-Oxododecanoyl-[acyl-carrier protein] + Acyl carrier protein + CO2  (cytosol)
   Genes: WP_068710974.1 or WP_068711256.1 or WP_068713169.1 or WP_082782758.1

17. 3-oxoacyl-[acyl-carrier-protein] reductase (n-C12:0), EC 2.3.1.86
   3-Oxododecanoyl-[acyl-carrier protein] + H+ + Nicotinamide adenine dinucleotide phosphate - reduced <=> (R)-3-Hydroxydodecanoyl-[acyl-carrier protein] + Nicotinamide adenine dinucleotide phosphate  (cytosol)
   Genes: WP_068712128.1 or WP_068712292.1 or WP_068713027.1 or WP_068713307.1

18. 3-hydroxyacyl-[acyl-carrier-protein] dehydratase (n-C12:0), EC 4.2.1.59
   (R)-3-Hydroxydodecanoyl-[acyl-carrier protein] => H2O + Trans-Dodec-2-enoyl-[acyl-carrier protein]  (cytosol)
   Genes: WP_068712877.1 or WP_082782598.1

19. Enoyl-[acyl-carrier-protein] reductase (NADH) (n-C12:0), EC 2.3.1.-
   H+ + Nicotinamide adenine dinucleotide - reduced + Trans-Dodec-2-enoyl-[acyl-carrier protein] => Dodecanoyl-ACP (n-C12:0ACP) + Nicotinamide adenine dinucleotide  (cytosol)
   Genes: WP_082782723.1

20. 3-oxoacyl-[acyl-carrier-protein] synthase (n-C14:0), EC 2.3.1.86
   Dodecanoyl-ACP (n-C12:0ACP) + H+ + Malonyl-[acyl-carrier protein] => 3-Oxotetradecanoyl-[acyl-carrier protein] + Acyl carrier protein + CO2  (cytosol)
   Genes: WP_068710974.1 or WP_068711256.1 or WP_068713169.1 or WP_082782758.1

21. 3-oxoacyl-[acyl-carrier-protein] reductase (n-C14:0), EC 2.3.1.86
   3-Oxotetradecanoyl-[acyl-carrier protein] + H+ + Nicotinamide adenine dinucleotide phosphate - reduced <=> (R)-3-Hydroxytetradecanoyl-[acyl-carrier protein] + Nicotinamide adenine dinucleotide phosphate  (cytosol)
   Genes: WP_068712128.1 or WP_068712292.1 or WP_068713027.1 or WP_068713307.1

22. 3-hydroxyacyl-[acyl-carrier-protein] dehydratase (n-C14:0), EC 4.2.1.59
   (R)-3-Hydroxytetradecanoyl-[acyl-carrier protein] => H2O + Trans-Tetradec-2-enoyl-[acyl-carrier protein]  (cytosol)
   Genes: WP_068712877.1 or WP_082782598.1

23. Enoyl-[acyl-carrier-protein] reductase (NADH) (n-C14:0), EC 2.3.1.-
   H+ + Nicotinamide adenine dinucleotide - reduced + Trans-Tetradec-2-enoyl-[acyl-carrier protein] => Myristoyl-ACP (n-C14:0ACP) + Nicotinamide adenine dinucleotide  (cytosol)
   Genes: WP_082782723.1

24. 3-oxoacyl-[acyl-carrier-protein] synthase (n-C16:0), EC 2.3.1.86
   H+ + Malonyl-[acyl-carrier protein] + Myristoyl-ACP (n-C14:0ACP) => 3-Oxohexadecanoyl-[acyl-carrier protein] + Acyl carrier protein + CO2  (cytosol)
   Genes: WP_068710974.1 or WP_068711256.1 or WP_068713169.1 or WP_082782758.1

25. 3-oxoacyl-[acyl-carrier-protein] reductase (n-C16:0), EC 2.3.1.86
   3-Oxohexadecanoyl-[acyl-carrier protein] + H+ + Nicotinamide adenine dinucleotide phosphate - reduced <=> R-3-hydroxypalmitoyl-[acyl-carrier protein] + Nicotinamide adenine dinucleotide phosphate  (cytosol)
   Genes: WP_068712128.1 or WP_068712292.1 or WP_068713027.1 or WP_068713307.1

26. 3-hydroxyacyl-[acyl-carrier-protein] dehydratase (n-C16:0), EC 4.2.1.59
   R-3-hydroxypalmitoyl-[acyl-carrier protein] => H2O + Trans-Hexadec-2-enoyl-[acyl-carrier protein]  (cytosol)
   Genes: WP_068712877.1 or WP_082782598.1

27. Enoyl-[acyl-carrier-protein] reductase (NADH) (n-C16:0), EC 1.3.1.9
   H+ + Nicotinamide adenine dinucleotide - reduced + Trans-Hexadec-2-enoyl-[acyl-carrier protein] => Nicotinamide adenine dinucleotide + Palmitoyl-ACP (n-C16:0ACP)  (cytosol)
   Genes: WP_082782723.1

28. 3-oxoacyl-[acyl-carrier-protein] synthase (n-C18:0), EC 2.3.1.41
   H+ + Malonyl-[acyl-carrier protein] + Palmitoyl-ACP (n-C16:0ACP) => 3-Oxooctadecanoyl-[acyl-carrier protein] + Acyl carrier protein + CO2  (cytosol)
   Genes: WP_068710974.1 or WP_068711256.1 or WP_068713169.1 or WP_082782758.1

29. 3-oxoacyl-[acyl-carrier-protein] reductase (n-C18:0), EC 1.1.1.100
   3-Oxooctadecanoyl-[acyl-carrier protein] + H+ + Nicotinamide adenine dinucleotide phosphate - reduced <=> (R)-3-Hydroxyoctadecanoyl-[acyl-carrier protein] + Nicotinamide adenine dinucleotide phosphate  (cytosol)
   Genes: WP_068712128.1 or WP_068712292.1 or WP_068713027.1 or WP_068713307.1

30. 3-hydroxyacyl-[acyl-carrier-protein] dehydratase (n-C18:0), EC 4.2.1.61
   (R)-3-Hydroxyoctadecanoyl-[acyl-carrier protein] => H2O + Trans-octadec-2-enoyl-[acyl-carrier protein]  (cytosol)
   Genes: WP_068712877.1 or WP_082782598.1

31. Enoyl-[acyl-carrier-protein] reductase (NADH) (n-C18:0), EC 1.3.1.9
   H+ + Nicotinamide adenine dinucleotide - reduced + Trans-octadec-2-enoyl-[acyl-carrier protein] => Nicotinamide adenine dinucleotide + Octadecanoyl-ACP (n-C18:0ACP)  (cytosol)
   Genes: WP_082782723.1

32. Enoyl-[acyl-carrier-protein] reductase (NADPH) (n-C18:0), EC 1.3.1.10
   H+ + Nicotinamide adenine dinucleotide phosphate - reduced + Trans-octadec-2-enoyl-[acyl-carrier protein] => Nicotinamide adenine dinucleotide phosphate + Octadecanoyl-ACP (n-C18:0ACP)  (cytosol)
   Genes: WP_082782723.1

33. Acyl-[acyl-carrier-protein] synthetase (n-C14:0), EC 6.2.1.20
   Acyl carrier protein + ATP + Tetradecanoate (n-C14:0) => AMP + Myristoyl-ACP (n-C14:0ACP) + Diphosphate  (cytosol)
   Genes: WP_068711146.1

34. Acyl-[acyl-carrier-protein] synthetase  (n-C14:1), EC 6.2.1.20
   Acyl carrier protein + ATP + Tetradecenoate (n-C14:1) => AMP + Diphosphate + Cis-tetradec-7-enoyl-[acyl-carrier protein] (n-C14:1)  (cytosol)
   Genes: WP_068711146.1

35. 3-oxoacyl-[acyl-carrier-protein] synthase (n-C16:1), EC 2.3.1.41
   H+ + Malonyl-[acyl-carrier protein] + Cis-tetradec-7-enoyl-[acyl-carrier protein] (n-C14:1) => 3-oxo-cis-palm-9-eoyl-[acyl-carrier protein] + Acyl carrier protein + CO2  (cytosol)
   Genes: WP_068710974.1 or WP_068711256.1 or WP_082782758.1

36. 3-oxoacyl-[acyl-carrier-protein] reductase (n-C16:1), EC 1.1.1.100
   3-oxo-cis-palm-9-eoyl-[acyl-carrier protein] + H+ + Nicotinamide adenine dinucleotide phosphate - reduced => (R)-3-hydroxy-cis-palm-9-eoyl-[acyl-carrier protein] + Nicotinamide adenine dinucleotide phosphate  (cytosol)
   Genes: WP_068712128.1 or WP_068712292.1 or WP_068713027.1 or WP_068713307.1

37. 3-hydroxyacyl-[acyl-carrier-protein] dehydratase (n-C16:1), EC 4.2.1.61
   (R)-3-hydroxy-cis-palm-9-eoyl-[acyl-carrier protein] => H2O + Trans-3-cis-9-palmitoleoyl-[acyl-carrier protein]  (cytosol)
   Genes: WP_068712877.1 or WP_082782598.1

38. Enoyl-[acyl-carrier-protein] reductase (NADH) (n-C16:1), EC 1.3.1.9
   H+ + Nicotinamide adenine dinucleotide - reduced + Trans-3-cis-9-palmitoleoyl-[acyl-carrier protein] => Cis-hexadec-9-enoyl-[acyl-carrier protein] (n-C16:1) + Nicotinamide adenine dinucleotide  (cytosol)
   Genes: WP_082782723.1

39. 3-oxoacyl-[acyl-carrier-protein] synthase (n-C18:1), EC 2.3.1.179
   H+ + Cis-hexadec-9-enoyl-[acyl-carrier protein] (n-C16:1) + Malonyl-[acyl-carrier protein] => 3-oxo-cis-vacc-11-enoyl-[acyl-carrier protein] + Acyl carrier protein + CO2  (cytosol)
   Genes: WP_068710974.1 or WP_068711256.1 or WP_068713169.1 or WP_082782758.1

40. 3-oxoacyl-[acyl-carrier-protein] reductase (n-C18:1), EC 1.1.1.100
   3-oxo-cis-vacc-11-enoyl-[acyl-carrier protein] + H+ + Nicotinamide adenine dinucleotide phosphate - reduced => (R)-3-hydroxy-cis-vacc-11-enoyl-[acyl-carrier protein] + Nicotinamide adenine dinucleotide phosphate  (cytosol)
   Genes: WP_068712128.1 or WP_068712292.1 or WP_068713027.1 or WP_068713307.1

41. 3-hydroxyacyl-[acyl-carrier-protein] dehydratase (n-C18:1), EC 4.2.1.61
   (R)-3-hydroxy-cis-vacc-11-enoyl-[acyl-carrier protein] => H2O + Trans-3-cis-11-vacceoyl-[acyl-carrier protein]  (cytosol)
   Genes: WP_068712877.1 or WP_082782598.1

42. Enoyl-[acyl-carrier-protein] reductase (NADH) (n-C18:1), EC 1.3.1.9
   H+ + Nicotinamide adenine dinucleotide - reduced + Trans-3-cis-11-vacceoyl-[acyl-carrier protein] => Nicotinamide adenine dinucleotide + Cis-octadec-11-enoyl-[acyl-carrier protein] (n-C18:1)  (cytosol)
   Genes: WP_082782723.1

43. Enoyl-[acyl-carrier-protein] reductase (NADPH) (n-C18:1), EC 1.3.1.10
   H+ + Nicotinamide adenine dinucleotide phosphate - reduced + Trans-3-cis-11-vacceoyl-[acyl-carrier protein] => Nicotinamide adenine dinucleotide phosphate + Cis-octadec-11-enoyl-[acyl-carrier protein] (n-C18:1)  (cytosol)
   Genes: WP_082782723.1

44. Acyl-[acyl-carrier-protein] synthetase  (n-C16:0), EC 6.2.1.20
   Acyl carrier protein + ATP + Hexadecanoate (n-C16:0) => AMP + Palmitoyl-ACP (n-C16:0ACP) + Diphosphate  (cytosol)
   Genes: WP_068711146.1

45. Acyl-[acyl-carrier-protein] synthetase  (n-C16:1)
   Acyl carrier protein + ATP + Hexadecenoate (n-C16:1) => AMP + Cis-hexadec-9-enoyl-[acyl-carrier protein] (n-C16:1) + Diphosphate  (cytosol)
   Genes: WP_068711146.1

46. Acyl-[acyl-carrier-protein] synthetase  (n-C18:1)
   Acyl carrier protein + ATP + Octadecenoate (n-C18:1) => AMP + Cis-octadec-11-enoyl-[acyl-carrier protein] (n-C18:1) + Diphosphate  (cytosol)
   Genes: WP_068711146.1

47. Acyl-[acyl-carrier-protein] synthetase  (n-C18:0), EC 6.2.1.20
   Acyl carrier protein + ATP + Octadecanoate (n-C18:0) => AMP + Octadecanoyl-ACP (n-C18:0ACP) + Diphosphate  (cytosol)
   Genes: WP_068711146.1

48. Acyl-[acyl-carrier-protein] synthetase  (n-C12:0), EC 6.2.1.
   Acyl carrier protein + ATP + Dodecanoate (n-C12:0) => AMP + Dodecanoyl-ACP (n-C12:0ACP) + Diphosphate  (cytosol)
   Genes: WP_068711146.1

49. Acyl-[acyl-carrier-protein] synthetase  (n-C10:0), EC 6.2.1.20
   Acyl carrier protein + ATP + Decanoate (n-C10:0) => AMP + Decanoyl-ACP (n-C10:0ACP) + Diphosphate  (cytosol)
   Genes: WP_068711146.1

50. Fatty-acyl-ACP hydrolase, EC 3.1.2.21
   Decanoyl-ACP (n-C10:0ACP) + H2O => Acyl carrier protein + Decanoate (n-C10:0) + H+  (cytosol)

51. Acyl-[acyl-carrier-protein] synthetase  (n-C8:0), EC 6.2.1.
   Acyl carrier protein + ATP + Octanoate (n-C8:0) => AMP + Octanoyl-ACP (n-C8:0ACP) + Diphosphate  (cytosol)
   Genes: WP_068711146.1

52. Fatty-acyl-ACP hydrolase, EC 3.1.2.21
   H2O + Octanoyl-ACP (n-C8:0ACP) => Acyl carrier protein + H+ + Octanoate (n-C8:0)  (cytosol)

53. Enoyl-[acyl-carrier-protein] reductase (NADPH) (n-C16:1), EC 1.3.1.10
   H+ + Nicotinamide adenine dinucleotide phosphate - reduced + Trans-3-cis-9-palmitoleoyl-[acyl-carrier protein] => Cis-hexadec-9-enoyl-[acyl-carrier protein] (n-C16:1) + Nicotinamide adenine dinucleotide phosphate  (cytosol)
   Genes: WP_082782723.1

54. Enoyl-[acyl-carrier-protein] reductase (NADPH) (n-C14:0), EC 2.3.1.86
   H+ + Nicotinamide adenine dinucleotide phosphate - reduced + Trans-Tetradec-2-enoyl-[acyl-carrier protein] => Myristoyl-ACP (n-C14:0ACP) + Nicotinamide adenine dinucleotide phosphate  (cytosol)
   Genes: WP_082782723.1

55. Enoyl-[acyl-carrier-protein] reductase (NADPH) (n-C12:0), EC 2.3.1.86
   H+ + Nicotinamide adenine dinucleotide phosphate - reduced + Trans-Dodec-2-enoyl-[acyl-carrier protein] => Dodecanoyl-ACP (n-C12:0ACP) + Nicotinamide adenine dinucleotide phosphate  (cytosol)
   Genes: WP_082782723.1

56. Enoyl-[acyl-carrier-protein] reductase (NADPH) (n-C10:0), EC 2.3.1.86
   H+ + Nicotinamide adenine dinucleotide phosphate - reduced + Trans-Dec-2-enoyl-[acyl-carrier protein] => Decanoyl-ACP (n-C10:0ACP) + Nicotinamide adenine dinucleotide phosphate  (cytosol)
   Genes: WP_082782723.1

57. Trans-2-decenoyl-ACP isomerase
   Trans-Dec-2-enoyl-[acyl-carrier protein] <=> Cis-dec-3-enoyl-[acyl-carrier protein] (n-C10:1)  (cytosol)
   Genes: WP_068712877.1

58. 3-oxoacyl-[acyl-carrier-protein] synthase (n-C12:1), EC 2.3.1.41
   Cis-dec-3-enoyl-[acyl-carrier protein] (n-C10:1) + H+ + Malonyl-[acyl-carrier protein] => 3-oxo-cis-dodec-5-enoyl-[acyl-carrier protein] + Acyl carrier protein + CO2  (cytosol)
   Genes: WP_068710974.1 or WP_068711256.1 or WP_082782758.1

59. 3-oxoacyl-[acyl-carrier-protein] reductase (n-C12:1), EC 1.1.1.100
   3-oxo-cis-dodec-5-enoyl-[acyl-carrier protein] + H+ + Nicotinamide adenine dinucleotide phosphate - reduced => (R)-3-hydroxy-cis-dodec-5-enoyl-[acyl-carrier protein] + Nicotinamide adenine dinucleotide phosphate  (cytosol)
   Genes: WP_068712128.1 or WP_068712292.1 or WP_068713027.1 or WP_068713307.1

60. 3-hydroxyacyl-[acyl-carrier-protein] dehydratase (n-C12:1), EC 4.2.1.61
   (R)-3-hydroxy-cis-dodec-5-enoyl-[acyl-carrier protein] => H2O + Trans-3-cis-5-dodecenoyl-[acyl-carrier protein]  (cytosol)
   Genes: WP_068712877.1 or WP_082782598.1

61. Enoyl-[acyl-carrier-protein] reductase (NADH) (n-C12:1), EC 1.3.1.9
   H+ + Nicotinamide adenine dinucleotide - reduced + Trans-3-cis-5-dodecenoyl-[acyl-carrier protein] => Cis-dodec-5-enoyl-[acyl-carrier protein] (n-C12:1) + Nicotinamide adenine dinucleotide  (cytosol)
   Genes: WP_082782723.1

62. 3-oxoacyl-[acyl-carrier-protein] synthase (n-C14:1), EC 2.3.1.41
   Cis-dodec-5-enoyl-[acyl-carrier protein] (n-C12:1) + H+ + Malonyl-[acyl-carrier protein] => 3-oxo-cis-myristol-7-eoyl-[acyl-carrier protein] + Acyl carrier protein + CO2  (cytosol)
   Genes: WP_068710974.1 or WP_068711256.1 or WP_082782758.1

63. 3-oxoacyl-[acyl-carrier-protein] reductase (n-C14:1), EC 1.1.1.100
   3-oxo-cis-myristol-7-eoyl-[acyl-carrier protein] + H+ + Nicotinamide adenine dinucleotide phosphate - reduced => (R)-3-hydroxy-cis-myristol-7-eoyl-[acyl-carrier protein] + Nicotinamide adenine dinucleotide phosphate  (cytosol)
   Genes: WP_068712128.1 or WP_068712292.1 or WP_068713027.1 or WP_068713307.1

64. 3-hydroxyacyl-[acyl-carrier-protein] dehydratase (n-C14:1), EC 4.2.1.61
   (R)-3-hydroxy-cis-myristol-7-eoyl-[acyl-carrier protein] => H2O + Trans-3-cis-7-myristoleoyl-[acyl-carrier protein]  (cytosol)
   Genes: WP_068712877.1 or WP_082782598.1

65. Enoyl-[acyl-carrier-protein] reductase (NADH) (n-C14:1), EC 1.3.1.9
   H+ + Nicotinamide adenine dinucleotide - reduced + Trans-3-cis-7-myristoleoyl-[acyl-carrier protein] => Nicotinamide adenine dinucleotide + Cis-tetradec-7-enoyl-[acyl-carrier protein] (n-C14:1)  (cytosol)
   Genes: WP_082782723.1

66. Enoyl-[acyl-carrier-protein] reductase (NADPH) (n-C14:1), EC 1.3.1.10
   H+ + Nicotinamide adenine dinucleotide phosphate - reduced + Trans-3-cis-7-myristoleoyl-[acyl-carrier protein] => Nicotinamide adenine dinucleotide phosphate + Cis-tetradec-7-enoyl-[acyl-carrier protein] (n-C14:1)  (cytosol)
   Genes: WP_082782723.1

67. Enoyl-[acyl-carrier-protein] reductase (NADPH) (n-C12:1), EC 1.3.1.10
   H+ + Nicotinamide adenine dinucleotide phosphate - reduced + Trans-3-cis-5-dodecenoyl-[acyl-carrier protein] => Cis-dodec-5-enoyl-[acyl-carrier protein] (n-C12:1) + Nicotinamide adenine dinucleotide phosphate  (cytosol)
   Genes: WP_082782723.1

68. Enoyl-[acyl-carrier-protein] reductase (NADPH) (n-C8:0), EC 2.3.1.86
   H+ + Nicotinamide adenine dinucleotide phosphate - reduced + Trans-Oct-2-enoyl-[acyl-carrier protein] => Nicotinamide adenine dinucleotide phosphate + Octanoyl-ACP (n-C8:0ACP)  (cytosol)
   Genes: WP_082782723.1

69. Enoyl-[acyl-carrier-protein] reductase (NADPH) (n-C6:0), EC 2.3.1.86
   H+ + Nicotinamide adenine dinucleotide phosphate - reduced + Trans-Hex-2-enoyl-[acyl-carrier protein] => Hexanoyl-ACP (n-C6:0ACP) + Nicotinamide adenine dinucleotide phosphate  (cytosol)
   Genes: WP_082782723.1

70. Enoyl-[acyl-carrier-protein] reductase (NADPH) (n-C4:0), EC 2.3.1.86
   But-2-enoyl-[acyl-carrier protein] + H+ + Nicotinamide adenine dinucleotide phosphate - reduced => Butyryl-ACP (n-C4:0ACP) + Nicotinamide adenine dinucleotide phosphate  (cytosol)
   Genes: WP_082782723.1

71. D-alanine-D-alanine ligase (reversible), EC 6.3.2.4
   2 D-Alanine + ATP <=> ADP + D-Alanyl-D-alanine + H+ + Phosphate  (cytosol)
   Genes: WP_068712860.1

72. UDP-N-acetylmuramoyl-L-alanyl-D-glutamyl-meso-2,6-diaminopimeloyl-D-alanyl-D-alanine synthetase, EC 6.3.2.10
   D-Alanyl-D-alanine + ATP + UDP-N-acetylmuramoyl-L-alanyl-D-gamma-glutamyl-meso-2,6-diaminopimelate => ADP + H+ + Phosphate + UDP-N-acetylmuramoyl-L-alanyl-D-glutamyl-meso-2,6-diaminopimeloyl-D-alanyl-D-alanine  (cytosol)
   Genes: WP_068712846.1

73. Phospho-N-acetylmuramoyl-pentapeptide-transferase (meso-2,6-diaminopimelate), EC 2.7.8.13
   Undecaprenyl phosphate + UDP-N-acetylmuramoyl-L-alanyl-D-glutamyl-meso-2,6-diaminopimeloyl-D-alanyl-D-alanine => Undecaprenyl-diphospho-N-acetylmuramoyl-L-alanyl-D-glutamyl-meso-2,6-diaminopimeloyl-D-alanyl-D-alanine + UMP  (cytosol)
   Genes: WP_068712848.1

74. UDP-N-acetylglucosamine-N-acetylmuramyl-(pentapeptide)pyrophosphoryl-undecaprenol N-acetylglucosamine transferase, EC 2.4.1.227
   UDP-N-acetyl-D-glucosamine + Undecaprenyl-diphospho-N-acetylmuramoyl-L-alanyl-D-glutamyl-meso-2,6-diaminopimeloyl-D-alanyl-D-alanine => H+ + Undecaprenyl-diphospho-N-acetylmuramoyl-(N-acetylglucosamine)-L-ala-D-glu-meso-2,6-diaminopimeloyl-D-ala-D-ala + UDP  (cytosol)
   Genes: WP_068712856.1

75. Fatty-acid-CoA ligase (dodecanoate transport via vectoral Co-A coupling)
   ATP [cytosol] + Coenzyme A [cytosol] + Dodecanoate (n-C12:0) [periplasm] + H+ [periplasm] => AMP [cytosol] + Dodecanoyl-CoA (n-C12:0CoA) [cytosol] + H+ [cytosol] + Diphosphate [cytosol]
   Genes: WP_068711146.1

76. Fatty-acid-CoA thioesterase (dodecanoate), EC 3.1.2.2
   Dodecanoyl-CoA (n-C12:0CoA) + H2O => Coenzyme A + Dodecanoate (n-C12:0) + H+  (cytosol)

77. Fatty-acid-CoA ligase (tetradecanoate transport via vectoral Co-A coupling)
   ATP [cytosol] + Coenzyme A [cytosol] + H+ [periplasm] + Tetradecanoate (n-C14:0) [periplasm] => AMP [cytosol] + H+ [cytosol] + Diphosphate [cytosol] + Tetradecanoyl-CoA (n-C14:0CoA) [cytosol]
   Genes: WP_068711146.1

78. Fatty-acid-CoA thioesterase (tetradecanoate), EC 3.1.2.2
   H2O + Tetradecanoyl-CoA (n-C14:0CoA) => Coenzyme A + H+ + Tetradecanoate (n-C14:0)  (cytosol)

79. Fatty-acid-CoA ligase (tetradecenoate transport via vectoral Co-A coupling)
   ATP [cytosol] + Coenzyme A [cytosol] + H+ [periplasm] + Tetradecenoate (n-C14:1) [periplasm] => AMP [cytosol] + H+ [cytosol] + Diphosphate [cytosol] + Tetradecenoyl-CoA (n-C14:1CoA) [cytosol]
   Genes: WP_068711146.1

80. Fatty-acid-CoA thioesterase (tetradecenoate)
   H2O + Tetradecenoyl-CoA (n-C14:1CoA) => Coenzyme A + H+ + Tetradecenoate (n-C14:1)  (cytosol)

81. Fatty-acid-CoA ligase (hexadecanoate transport via vectoral Co-A coupling)
   ATP [cytosol] + Coenzyme A [cytosol] + H+ [periplasm] + Hexadecanoate (n-C16:0) [periplasm] => AMP [cytosol] + H+ [cytosol] + Palmitoyl-CoA (n-C16:0CoA) [cytosol] + Diphosphate [cytosol]
   Genes: WP_068711146.1

82. Fatty-acid-CoA thioesterase (hexadecanoate), EC 3.1.2.22
   H2O + Palmitoyl-CoA (n-C16:0CoA) => Coenzyme A + H+ + Hexadecanoate (n-C16:0)  (cytosol)

83. Fatty-acid-CoA ligase (hexadecenoate transport via vectoral Co-A coupling)
   ATP [cytosol] + Coenzyme A [cytosol] + H+ [periplasm] + Hexadecenoate (n-C16:1) [periplasm] => AMP [cytosol] + H+ [cytosol] + Hexadecenoyl-CoA (n-C16:1CoA) [cytosol] + Diphosphate [cytosol]
   Genes: WP_068711146.1

84. Fatty-acid-CoA thioesterase (hexadecenoate)
   H2O + Hexadecenoyl-CoA (n-C16:1CoA) => Coenzyme A + H+ + Hexadecenoate (n-C16:1)  (cytosol)

85. Fatty-acid-CoA ligase (octadecanoate transport via vectoral Co-A coupling)
   ATP [cytosol] + Coenzyme A [cytosol] + H+ [periplasm] + Octadecanoate (n-C18:0) [periplasm] => AMP [cytosol] + H+ [cytosol] + Diphosphate [cytosol] + Stearoyl-CoA (n-C18:0CoA) [cytosol]
   Genes: WP_068711146.1

86. Fatty-acid-CoA ligase (octadecenoate transport via vectoral Co-A coupling)
   ATP [cytosol] + Coenzyme A [cytosol] + H+ [periplasm] + Octadecenoate (n-C18:1) [periplasm] => AMP [cytosol] + H+ [cytosol] + Octadecenoyl-CoA (n-C18:1CoA) [cytosol] + Diphosphate [cytosol]
   Genes: WP_068711146.1

87. Fatty-acid-CoA thioesterase (octadecenoate)
   H2O + Octadecenoyl-CoA (n-C18:1CoA) => Coenzyme A + H+ + Octadecenoate (n-C18:1)  (cytosol)

88. Fatty-acid-CoA ligase (hexanoate transport via vectoral Co-A coupling)
   ATP [cytosol] + Coenzyme A [cytosol] + H+ [periplasm] + Hexanoate (n-C6:0) [periplasm] => AMP [cytosol] + H+ [cytosol] + Hexanoyl-CoA (n-C6:0CoA) [cytosol] + Diphosphate [cytosol]
   Genes: WP_068711146.1

89. Fatty-acid-CoA thioesterase (hexanoate)
   H2O + Hexanoyl-CoA (n-C6:0CoA) => Coenzyme A + H+ + Hexanoate (n-C6:0)  (cytosol)

90. Glucosamine-1-phosphate N-acetyltransferase, EC 2.3.1.157
   Acetyl-CoA + D-Glucosamine 1-phosphate => N-Acetyl-D-glucosamine 1-phosphate + Coenzyme A + H+  (cytosol)
   Genes: WP_068711615.1

91. UDP-N-acetylglucosamine diphosphorylase, EC 2.7.7.23
   N-Acetyl-D-glucosamine 1-phosphate + H+ + UTP => Diphosphate + UDP-N-acetyl-D-glucosamine  (cytosol)
   Genes: WP_068711025.1 or WP_068711615.1

92. UDP-N-acetylglucosamine 1-carboxyvinyltransferase, EC 2.5.1.7
   Phosphoenolpyruvate + UDP-N-acetyl-D-glucosamine => Phosphate + UDP-N-acetyl-3-O-(1-carboxyvinyl)-D-glucosamine  (cytosol)
   Genes: WP_068711240.1

93. UDP-N-acetylenolpyruvoylglucosamine reductase, EC 1.3.1.98
   H+ + Nicotinamide adenine dinucleotide phosphate - reduced + UDP-N-acetyl-3-O-(1-carboxyvinyl)-D-glucosamine => Nicotinamide adenine dinucleotide phosphate + UDP-N-acetylmuramate  (cytosol)
   Genes: WP_082782721.1

94. UDP-N-acetylmuramoyl-L-alanine synthetase, EC 6.3.2.8
   L-Alanine + ATP + UDP-N-acetylmuramate => ADP + H+ + Phosphate + UDP-N-acetylmuramoyl-L-alanine  (cytosol)
   Genes: WP_082782721.1

95. UDP-N-acetylmuramoyl-L-alanyl-D-glutamate synthetase, EC 6.3.2.9
   ATP + D-Glutamate + UDP-N-acetylmuramoyl-L-alanine => ADP + H+ + Phosphate + UDP-N-acetylmuramoyl-L-alanyl-D-glutamate  (cytosol)
   Genes: WP_068712850.1

96. UDP-N-acetylmuramoyl-L-alanyl-D-glutamyl-meso-2,6-diaminopimelate synthetase, EC 6.3.2.13
   Meso-2,6-Diaminoheptanedioate + ATP + UDP-N-acetylmuramoyl-L-alanyl-D-glutamate => ADP + H+ + Phosphate + UDP-N-acetylmuramoyl-L-alanyl-D-gamma-glutamyl-meso-2,6-diaminopimelate  (cytosol)
   Genes: WP_068712844.1

97. Alpha-D-glucose cytidylyltransferase, EC 2.7.7.33
   CTP + D-Glucose 1-phosphate + H+ <=> Diphosphate + CDP-glucose  (cytosol)
   Genes: WP_068711982.1

98. CDP glucose 4 6 dehydratase, EC 4.2.1.45
   CDP-glucose => H2O + CDP-4-dehydro-6-deoxy-D-glucose  (cytosol)

99. CDP 4 dehydro 6 deoxyglucose reductase
   H+ + Nicotinamide adenine dinucleotide - reduced + CDP-4-dehydro-6-deoxy-D-glucose => H2O + Nicotinamide adenine dinucleotide + CDP-4-dehydro-3-6-dideoxy-D-glucose  (cytosol)

100. CDP abequose synthase
   H+ + Nicotinamide adenine dinucleotide - reduced + CDP-4-dehydro-3-6-dideoxy-D-glucose => Nicotinamide adenine dinucleotide + CDP-abequose  (cytosol)

101. Glucose-1-phosphate thymidylyltransferase, EC 2.7.7.24
   DTTP + D-Glucose 1-phosphate + H+ => DTDPglucose + Diphosphate  (cytosol)
   Genes: WP_068711060.1 or WP_068711982.1 or WP_068713364.1

102. DTDPglucose 4,6-dehydratase, EC 4.2.1.46
   DTDPglucose => DTDP-4-dehydro-6-deoxy-D-glucose + H2O  (cytosol)
   Genes: WP_068711082.1 or WP_068711980.1 or WP_082782687.1

103. DTDP-4-dehydrorhamnose 3,5-epimerase, EC 5.1.3.13
   DTDP-4-dehydro-6-deoxy-D-glucose => DTDP-4-dehydro-6-deoxy-L-mannose  (cytosol)

104. DTDP-4-dehydrorhamnose reductase, EC 1.1.1.133
   DTDP-4-dehydro-6-deoxy-L-mannose + H+ + Nicotinamide adenine dinucleotide phosphate - reduced => DTDP-L-rhamnose + Nicotinamide adenine dinucleotide phosphate  (cytosol)

105. UTP-glucose-1-phosphate uridylyltransferase (irreversible), EC 2.7.7.9
   D-Glucose 1-phosphate + H+ + UTP => Diphosphate + UDPglucose  (cytosol)
   Genes: WP_068712451.1

106. UDPglucose 6-dehydrogenase, EC 1.1.1.22
   H2O + 2 Nicotinamide adenine dinucleotide + UDPglucose => 3 H+ + 2 Nicotinamide adenine dinucleotide - reduced + UDP-D-glucuronate  (cytosol)
   Genes: WP_068710808.1

107. Glutamine-fructose-6-phosphate transaminase, EC 2.6.1.16
   D-Fructose 6-phosphate + L-Glutamine => D-Glucosamine 6-phosphate + L-Glutamate  (cytosol)
   Genes: WP_068710987.1

108. Phosphoglucosamine mutase, EC 5.4.2.10
   D-Glucosamine 1-phosphate <=> D-Glucosamine 6-phosphate  (cytosol)
   Genes: WP_068710978.1

109. Mannose-1-phosphate guanylyltransferase (GDP), EC 2.7.7.22
   GDP + H+ + D-Mannose 1-phosphate => GDP-D-mannose + Phosphate  (cytosol)
   Genes: WP_068711820.1

110. GDP-mannose mannosyl hydrolase
   GDP-D-mannose + H2O => GDP + H+ + D-Mannose  (cytosol)

111. Murein D,D-carboxypeptidase (murein5px4p) (periplasm), EC 3.4.16.4
   H2O + Two disacharide linked murein units, pentapeptide crosslinked tetrapeptide (A2pm->D-ala) (middle of chain) => D-Alanine + Two disacharide linked murein units, tetrapeptide corsslinked tetrapeptide (A2pm->D-ala) (middle of chain)  (extracellular space)
   Genes: WP_082782757.1

112. Murein D,D-carboxypeptidase (murein5px4px4p) (periplasm), EC 3.4.16.4
   H2O + Three disacharide linked murein units (pentapeptide crosslinked tetrapeptide (A2pm->D-ala) tetrapeptide corsslinked tetrapeptide (A2pm->D-ala)) (middle of chain) => D-Alanine + Three disacharide linked murein units (tetrapeptide crosslinked tetrapeptide (A2pm->D-ala) & tetrapeptide corsslinked tetrapeptide (A2pm->D-ala)) (middle of chain)  (extracellular space)
   Genes: WP_082782757.1

113. Murein D,D-carboxypeptidase (murein5p5p) (periplasm), EC 3.4.16.4
   H2O + Two linked disacharide pentapeptide murein units (uncrosslinked, middle of chain) => D-Alanine + Two linked disacharide pentapeptide and tetrapeptide murein units (uncrosslinked, middle of chain)  (extracellular space)
   Genes: WP_082782757.1

114. Murein D,D-carboxypeptidase (murein5p4p) (periplasm), EC 3.4.16.4
   H2O + Two linked disacharide pentapeptide and tetrapeptide murein units (uncrosslinked, middle of chain) => D-Alanine + Two linked disacharide tetrapeptide murein units (uncrosslinked, middle of chain)  (extracellular space)
   Genes: WP_082782757.1

115. Murein D,D-carboxypeptidase (murein5p3p) (periplasm), EC 3.4.16.4
   H2O + Two linked disacharide pentapeptide and tripeptide murein units (uncrosslinked, middle of chain) => D-Alanine + Two linked disacharide tetrapeptide and tripeptide murein units (uncrosslinked, middle of chain)  (extracellular space)
   Genes: WP_082782757.1

116. Myo-inositol 1-phosphatase, EC 3.1.3.25
   H2O + 1D-myo-Inositol 1-phosphate => Myo-Inositol + Phosphate  (cytosol)
   Genes: WP_082782540.1

117. O-antigen Acetyl-Transferase
   Acetyl-CoA + Undecaprenyl diphosphate galactose-rhamnose-mannose-abequose => Coenzyme A + Undecaprenyl diphosphate galactose-rhamnose-mannose-abequose-acetyl  (cytosol)

118. Undecaprenyl-diphosphatase
   H2O + Undecaprenyl diphosphate => H+ + Phosphate + Undecaprenyl phosphate  (cytosol)
   Genes: WP_082782552.1

119. Undecaprenyl phosphate 4-amino-4-deoxy L-arabinose synthase
   Undecaprenyl phosphate + Uridine 5''-diphospho-{beta}-4-deoxy-4-amino-L-arabinose => Undecaprenyl phosphate-4-amino-4-deoxy-L-arabinose + UDP  (cytosol)
   Genes: WP_068711477.1

Genes: WP_068712877.1, WP_082782598.1, WP_068712128.1, WP_068712292.1, WP_068713027.1, WP_068713307.1, WP_068710974.1, WP_068711256.1, WP_068713169.1, WP_082782758.1, WP_068711146.1, WP_068712860.1, WP_082782723.1, WP_068711615.1, WP_068711982.1, WP_068711060.1, WP_068713364.1, WP_068712451.1, WP_068710987.1, WP_068711820.1, WP_082782757.1, WP_082782540.1, WP_068712848.1, WP_068710978.1, WP_068711082.1, WP_068711980.1, WP_082782687.1, WP_068712844.1, WP_068711240.1, WP_068711025.1, WP_068712856.1, WP_068712850.1, WP_082782721.1, WP_082782552.1, WP_068710808.1, WP_068712846.1, WP_068711477.1